One subsystem of Psychrobacter_glaciei_S31_bc26_testmultiplegenomes (TheMEMOLab/SalmonMicrobialGenomeAtlas_SMGA), a genome-scale metabolic model of Psychrobacter glaciei: 5 reactions and 5 genes.
The model file names no subsystems; reactions are grouped by the subsystem or pathway that their identifiers have in BiGG, VMH, KEGG or MetaCyc, so a group may be only a fragment of its pathway.

reaction | equation | compartment | EC | gene rule | PMID
adenylyl molybdopterin molybdate molybdate transferase AMP forming | H+ + Molybdate + 5'-O-{[({[(5aR,8R,9aR)-2-amino-4-oxo-6-sulfanyl-7-sulfido-3,5,5a,8,9a,10-hexahydro-4H-pyrano[3,2-g]pteridin-8-yl]methoxy}phosphinato)oxy]phosphinato}adenosine -> H2O + AMP + Mo-molybdopterin | cytosol | 2.10.1.1 | Psychrobacter_glaciei_S31_bc26__testmultiplegenomes.RAST.CDS.1885 | -
adenylyltransferase and sulfurtransferase MOCS3 | Diphosphate + Carboxyadenylated-MPT-synthases -> ATP + cpd27484 | cytosol | 2.7.7.80 | Psychrobacter_glaciei_S31_bc26__testmultiplegenomes.RAST.CDS.1528 | -
thiocarboxylated molybdopterin synthase cyclic pyranopterin monophosphate sulfurtransferase | 2 cpd27484 + M02488 -> H2O + 8-amino-2,12,12-trihydroxy-4,4a,5a,6,9,10,11,11a,12,12a-decahydro-[1,3,2]dioxaphosphinino[4',5':5,6]pyrano[3,2-g]pteridine 2-oxide + 2 Thiocarboxylated-MPT-synthases | cytosol | 2.8.1.12 | Psychrobacter_glaciei_S31_bc26__testmultiplegenomes.RAST.CDS.1879 | -
R_rxn45996 | H2O + (8S)-3',8-cyclo-7,8-dihydroguanosine 5'-triphosphate <-> Diphosphate + 8-amino-2,12,12-trihydroxy-4,4a,5a,6,9,10,11,11a,12,12a-decahydro-[1,3,2]dioxaphosphinino[4',5':5,6]pyrano[3,2-g]pteridine 2-oxide | cytosol | 4.6.1.17 | Psychrobacter_glaciei_S31_bc26__testmultiplegenomes.RAST.CDS.1881 | -
R_rxn45425 | S-Adenosyl-L-methionine + GTP + A(H2) <-> H+ + L-Methionine + 5'-Deoxyadenosine + an oxidized electron carrier + (8S)-3',8-cyclo-7,8-dihydroguanosine 5'-triphosphate | cytosol | 4.1.99.22 | Psychrobacter_glaciei_S31_bc26__testmultiplegenomes.RAST.CDS.1884 | -

Genes: Psychrobacter_glaciei_S31_bc26__testmultiplegenomes.RAST.CDS.1885, Psychrobacter_glaciei_S31_bc26__testmultiplegenomes.RAST.CDS.1528, Psychrobacter_glaciei_S31_bc26__testmultiplegenomes.RAST.CDS.1879, Psychrobacter_glaciei_S31_bc26__testmultiplegenomes.RAST.CDS.1884, Psychrobacter_glaciei_S31_bc26__testmultiplegenomes.RAST.CDS.1881

Subsystem: molybdenum cofactor biosynthesis